Dimethylallyl diphosphate biosynthesis in Agarivorans albus MKT 106

Class: Isoprenoid biosynthesis. Proteins placed by automatic annotation (unreviewed entries).

Sub-pathway: dimethylallyl diphosphate from (2E)-4-hydroxy-3-methylbutenyl diphosphate
Step 1 of 1: 4-hydroxy-3-methylbut-2-enyl diphosphate reductase (EC 1.17.7.4). Genes: ispH (AALB_1619, R9PJH9)
  dimethylallyl diphosphate + 2 oxidized [2Fe-2S]-[ferredoxin] + H2O = (2E)-4-hydroxy-3-methylbut-2-enyl diphosphate + 2 reduced [2Fe-2S]-[ferredoxin] + 2 H(+) [RHEA:24825]
  isopentenyl diphosphate + 2 oxidized [2Fe-2S]-[ferredoxin] + H2O = (2E)-4-hydroxy-3-methylbut-2-enyl diphosphate + 2 reduced [2Fe-2S]-[ferredoxin] + 2 H(+) [RHEA:24488]
